Organism: Setaria viridis
Source: MapMan bin assignment (PLAZA 5.0)

Genes assigned to this bin (2):
- LOC117839558 (proteasome subunit alpha type-2)
- LOC117863525 (proteasome subunit alpha type-2)

MapMan bin: Protein homeostasis > ubiquitin-proteasome system > 26S proteasome > 20S core particle > alpha-type components > component alpha type-2
Identifier: 19.2.5.1.1.2
Parent bin: Protein homeostasis > ubiquitin-proteasome system > 26S proteasome > 20S core particle > alpha-type components
